Organism: Galdieria sulphuraria
Source: MapMan bin assignment (Mercator4 X4, Ensembl Plants 39)

Genes assigned to this bin (1):
- Gasu_19380 (60S ribosomal protein L29e)

MapMan bin: Protein biosynthesis > cytosolic ribosome > large subunit (LSU) > LSU proteome component > RPL29 component
Identifier: 17.1.1.1.30
Parent bin: Protein biosynthesis > cytosolic ribosome > large subunit (LSU) > LSU proteome component
